Glycolysis in Afifella marina DSM 2698
Subsystem of EMBL GEMs Afifella marina DSM 2698, a genome-scale metabolic model of Afifella marina DSM 2698. It holds 3 reactions and 4 genes.
The model file names no subsystems; reactions are grouped by the subsystem or pathway that their identifiers have in BiGG, VMH, KEGG or MetaCyc, so a group may be only a fragment of its pathway.

reaction | equation | compartment | EC | gene rule | PMID
2DHGLCK: Dehydrogluconokinase | ATP + 2 H+ + 2-Dehydro-D-gluconate -> ADP + 6-Phospho-2-dehydro-D-gluconate | cytosol | 2.7.1.13 | WP_092810802.1 | -
PGLCNDH: Phosphogluconate 2 dehydrogenase | Nicotinamide adenine dinucleotide phosphate - reduced + 6-Phospho-2-dehydro-D-gluconate <-> 6-Phospho-D-gluconate + 2 H+ + Nicotinamide adenine dinucleotide phosphate | cytosol | 1.1.1.43 | WP_092811954.1 | -
GADktpp | Flavin adenine dinucleotide oxidized [cytosol] + D-Gluconate [periplasm] <-> Flavin adenine dinucleotide reduced [cytosol] + 2-Dehydro-D-gluconate [periplasm] | several | 1.1.99.3 | WP_092810479.1 and WP_092815994.1 | -

Genes: WP_092810802.1, WP_092810479.1, WP_092815994.1, WP_092811954.1